Steroid degradation - Sphingobium xenophagum
KEGG pathway shyd00984
Organism: Sphingobium xenophagum (Prokaryotes > Bacteria > Alphaproteobacteria > Sphingobium)
Derived from the reference map by orthology, which does not show that the pathway is active here.
Class: Metabolism > Xenobiotics biodegradation and metabolism

Reactions:
  3-Hydroxy-9,10-secoandrosta-1,3,5(10)-triene-9,17-dione => 3,4-Dihydroxy-9,10-secoandrosta-1,3,5(10)-triene-9,17-dione. 3-Hydroxy-9,10-secoandrosta-1,3,5(10)-triene-9,17-dione + Reduced FMN + Oxygen <=> 3,4-Dihydroxy-9,10-secoandrosta-1,3,5(10)-triene-9,17-dione + FMN + H2O (R09819, EC 1.14.14.12). Catalysed by 3-hydroxy-9,10-secoandrosta-1,3,5(10)-triene-9,17-dione monooxygenase: CJD35_15040; 3-hydroxy-9,10-secoandrosta-1,3,5(10)-triene-9,17-dione monooxygenase reductase component: CJD35_05930.
  3-[(3aS,4S,5R,7aS)-5-Hydroxy-7a-methyl-1-oxooctahydro-1H-inden-4-yl]-3-oxopropanoyl-CoA => Acetyl-CoA + (3aS,4S,5R,7aS)-5-Hydroxy-7a-methyl-1-oxooctahydro-1H-indene-4-carboxyl-CoA. 3-[(3aS,4S,5R,7aS)-5-Hydroxy-7a-methyl-1-oxooctahydro-1H-inden-4-yl]-3-oxopropanoyl-CoA + CoA <=> (3aS,4S,5R,7aS)-5-Hydroxy-7a-methyl-1-oxooctahydro-1H-indene-4-carboxyl-CoA + Acetyl-CoA (R13479, EC 2.3.1.16). Catalysed by acetyl-CoA acyltransferase: CJD35_06350, CJD35_06890, CJD35_17645.
  9-Carboxy-6-methyl-3,7-dioxononanoyl-CoA => Acetyl-CoA + 7-Carboxy-4-methyl-5-oxoheptanoyl-CoA. 9-Carboxy-6-methyl-3,7-dioxononanoyl-CoA + CoA <=> 7-Carboxy-4-methyl-5-oxoheptanoyl-CoA + Acetyl-CoA (R13483, EC 2.3.1.16). Catalysed by acetyl-CoA acyltransferase: CJD35_06350, CJD35_06890, CJD35_17645.
  (25R)-3-Oxocholest-4-en-26-oyl-CoA <=> (25S)-3-Oxocholest-4-en-26-oyl-CoA (R13462, EC 5.1.99.4). Catalysed by alpha-methylacyl-CoA racemase: CJD35_15505.
  Testosterone => Androstenedione. Testosterone + NAD+ <=> Androstenedione + NADH + H+ (R01836, EC 1.1.1.51). Catalysed by 3(or 17)beta-hydroxysteroid dehydrogenase: CJD35_06880.
  Testosterone => Androstenedione. Testosterone + NADP+ <=> Androstenedione + NADPH + H+ (R01838, EC 1.1.1.51). Catalysed by 3(or 17)beta-hydroxysteroid dehydrogenase: CJD35_06880.
  2-Hydroxy-cis-hex-2,4-dienoate => 4-Hydroxy-2-oxohexanoic acid. 2-Hydroxy-cis-hex-2,4-dienoate + H2O <=> 4-Hydroxy-2-oxohexanoic acid (R05864, EC 4.2.1.132). Catalysed by 2-oxopent-4-enoate/cis-2-oxohex-4-enoate hydratase: CJD35_06490.
  4-Hydroxy-2-oxohexanoic acid => Pyruvate + Propanal. Propanal + Pyruvate <=> 4-Hydroxy-2-oxohexanoic acid (R05298, EC 4.1.3.43). Catalysed by 4-hydroxy-2-oxovalerate/4-hydroxy-2-oxohexanoate aldolase: dmpG (CJD35_06515).
  Propanal <=> Propanoyl-CoA. Propanal + NAD+ + CoA <=> Propanoyl-CoA + NADH + H+ (R09097, EC 1.2.1.87). Catalysed by acetaldehyde/propanal dehydrogenase: CJD35_06510.
  Epiandrosterone => 5alpha-Androstane-3,17-dione. Epiandrosterone + NAD+ <=> 5alpha-Androstane-3,17-dione + NADH + H+ (R09956, EC 1.1.1.51). Catalysed by 3(or 17)beta-hydroxysteroid dehydrogenase: CJD35_06880.
  Dehydroepiandrosterone => 5-Androstene-3,17-dione. Dehydroepiandrosterone + NAD+ <=> 5-Androstene-3,17-dione + NADH + H+ (R09957, EC 1.1.1.51). Catalysed by 3(or 17)beta-hydroxysteroid dehydrogenase: CJD35_06880.
  3,24-Dioxocholest-4-en-26-oyl-CoA => Propanoyl-CoA + 3-Oxochol-4-en-24-oyl-CoA. 3,24-Dioxocholest-4-en-26-oyl-CoA + CoA <=> 3-Oxochol-4-en-24-oyl-CoA + Propanoyl-CoA (R13467, EC 2.3.1.16). Catalysed by acetyl-CoA acyltransferase: CJD35_06350, CJD35_06890, CJD35_17645.
  3,22-Dioxochol-4-en-24-oyl-CoA => Acetyl-CoA + 3-Oxopregnene-20-carboxyl-CoA. 3,22-Dioxochol-4-en-24-oyl-CoA + CoA <=> 3-Oxopregnene-20-carboxyl-CoA + Acetyl-CoA (R13471, EC 2.3.1.16). Catalysed by acetyl-CoA acyltransferase: CJD35_06350, CJD35_06890, CJD35_17645.

Compounds on the reference map, across all species:
Pyruvate; Acetyl-CoA; Succinyl-CoA; Propanoyl-CoA; Cholesterol; Androstenedione; Propanal; Testosterone; Cholest-4-en-3-one; 5alpha-Androstane-3,17-dione; Dehydroepiandrosterone; 3,4-Dihydroxy-9,10-secoandrosta-1,3,5(10)-triene-9,17-dione; 3-Hydroxy-5,9,17-trioxo-4,5:9,10-disecoandrosta-1(10),2-dien-4-oate; 4-Hydroxy-2-oxohexanoic acid; Epiandrosterone; 2-Hydroxy-cis-hex-2,4-dienoate; 9alpha-Hydroxyandrosta-1,4-diene-3,17-dione; 3-Hydroxy-9,10-secoandrosta-1,3,5(10)-triene-9,17-dione; Androsta-1,4-diene-3,17-dione; 3-[(3aS,4S,7aS)-7a-Methyl-1,5-dioxo-octahydro-1H-inden-4-yl]propanoate; 5-Androstene-3,17-dione; 3-[(3aS,4S,7aS)-7a-Methyl-1,5-dioxo-octahydro-1H-inden-4-yl]propanoyl-CoA; (25R)-3-Oxocholest-4-en-26-oate; (25S)-3-Oxocholest-4-en-26-oyl-CoA; Delta4-Dafachronic acid; 3-Oxochol-4-en-24-oyl-CoA; 3-[(3aS,4S,5R,7aS)-5-Hydroxy-7a-methyl-1-oxooctahydro-1H-inden-4-yl]propanoyl-CoA; (2E)-3-[(3aS,4S,5R,7aS)-5-Hydroxy-7a-methyl-1-oxooctahydro-1H-inden-4-yl]prop-2-enoyl-CoA; 3-[(3aS,4S,5R,7aS)-5-Hydroxy-7a-methyl-1-oxooctahydro-1H-inden-4-yl]-3-hydroxypropanoyl-CoA; 3-[(3aS,4S,5R,7aS)-5-Hydroxy-7a-methyl-1-oxooctahydro-1H-inden-4-yl]-3-oxopropanoyl-CoA; (3aS,4S,5R,7aS)-5-Hydroxy-7a-methyl-1-oxooctahydro-1H-indene-4-carboxyl-CoA; (7aS)-7a-Methyl-1,5-dioxo-2,3,5,6,7,7a-hexahydro-1H-indene-4-carboxyl-CoA; 3-Oxocholest-4,24-dien-26-oyl-CoA; (25R)-3-Oxocholest-4-en-26-oyl-CoA; 24-Hydroxy-3-oxocholest-4-en-26-oyl-CoA; 3,24-Dioxocholest-4-en-26-oyl-CoA; 3-Oxochol-4,22-dien-24-oyl-CoA; (22S)-Hydroxy-3-oxochol-4-en-24-oyl-CoA; 3,22-Dioxochol-4-en-24-oyl-CoA; 3-Oxopregnene-20-carboxyl-CoA; 3-Oxo-4,17-pregnadiene-20-carboxyl-CoA; 17-Hydroxy-3-oxo-4-pregnene-20-carboxyl-CoA; (3R)-2-(2-carboxyethyl)-3-methyl-6-oxocyclohex-1-ene-1-carboxyl-CoA; 9-Carboxy-6-methyl-3,7-dioxononanoyl-CoA; 7-Carboxy-4-methyl-5-oxoheptanoyl-CoA; (2E)-7-Carboxy-4-methyl-5-oxohept-2-enoyl-CoA; 7-Carboxy-3-hydroxy-4-methyl-5-oxoheptanoyl-CoA; 7-Carboxy-4-methyl-3,5-dioxoheptanoyl-CoA; 5-Carboxy-2-methyl-3-oxopentanoyl-CoA

Related pathways:
  Glycolysis / Gluconeogenesis; Citrate cycle (TCA cycle); Steroid biosynthesis; Propanoate metabolism
